Oxidative phosphorylation in Crystallibacter crystallopoietes

Class: Energy metabolism. Proteins placed by automatic annotation (unreviewed entries).

Member: cytochrome-c oxidase (EC 7.1.1.9). Genes: SAMN04489742_4097 (A0A1H1GHY0)
  4 Fe(II)-[cytochrome c] + O2 + 8 H(+)(in) = 4 Fe(III)-[cytochrome c] + 2 H2O + 4 H(+)(out) [RHEA:11436]
